Protein biosynthesis > ribosome biogenesis > large ribosomal subunit (LSU) > LSU proteome > component RPL30
Eragrostis curvula, MapMan bin assignment (PLAZA 5.0)

Identifier: 17.1.2.1.31
Parent bin: Protein biosynthesis > ribosome biogenesis > large ribosomal subunit (LSU) > LSU proteome

Genes assigned to this bin (3):
- EJB05_32384
- EJB05_36107
- EJB05_50261
